Organism: Segatella maculosa OT 289. Proteins placed by automatic annotation (unreviewed entries).

Member: D-alanine--D-alanine ligase (EC 6.3.2.4). Genes: ddl (HMPREF9944_00828, H1HKY4)
  2 D-alanine + ATP = D-alanyl-D-alanine + ADP + phosphate + H(+) [RHEA:11224]
Member: UDP-N-acetylmuramate dehydrogenase (EC 1.3.1.98). Genes: murB (HMPREF9944_01190, H1HLZ6)
  UDP-N-acetyl-alpha-D-muramate + NADP(+) = UDP-N-acetyl-3-O-(1-carboxyvinyl)-alpha-D-glucosamine + NADPH + H(+) [RHEA:12248]
Member: glutamate racemase (EC 5.1.1.3). Genes: murI (HMPREF9944_00788, H1HKU4)
  L-glutamate = D-glutamate [RHEA:12813]
Member: UDP-N-acetylmuramoyl-L-alanine--D-glutamate ligase (EC 6.3.2.9). Genes: murD (HMPREF9944_00732, H1HKN8)
  UDP-N-acetyl-alpha-D-muramoyl-L-alanine + D-glutamate + ATP = UDP-N-acetyl-alpha-D-muramoyl-L-alanyl-D-glutamate + ADP + phosphate + H(+) [RHEA:16429]
Member: UDP-N-acetylglucosamine 1-carboxyvinyltransferase (EC 2.5.1.7). Genes: murA (HMPREF9944_01904, H1HP10)
  phosphoenolpyruvate + UDP-N-acetyl-alpha-D-glucosamine = UDP-N-acetyl-3-O-(1-carboxyvinyl)-alpha-D-glucosamine + phosphate [RHEA:18681]
Member: UDP-N-acetylmuramoyl-L-alanyl-D-glutamate--2,6-diaminopimelate ligase (EC 6.3.2.13). Genes: murE (HMPREF9944_00730, H1HKN6)
  UDP-N-acetyl-alpha-D-muramoyl-L-alanyl-D-glutamate + meso-2,6-diaminopimelate + ATP = UDP-N-acetyl-alpha-D-muramoyl-L-alanyl-gamma-D-glutamyl-meso-2,6-diaminopimelate + ADP + phosphate + H(+) [RHEA:23676]
Member: peptidoglycan glycosyltransferase (EC 2.4.99.28). Genes: mtgA (HMPREF9944_02174, H1HQ94)
  [GlcNAc-(1->4)-Mur2Ac(oyl-L-Ala-gamma-D-Glu-L-Lys-D-Ala-D-Ala)](n)-di-trans,octa-cis-undecaprenyl diphosphate + beta-D-GlcNAc-(1->4)-Mur2Ac(oyl-L-Ala-gamma-D-Glu-L-Lys-D-Ala-D-Ala)-di-trans,octa-cis-undecaprenyl diphosphate = [GlcNAc-(1->4)-Mur2Ac(oyl-L-Ala-gamma-D-Glu-L-Lys-D-Ala-D-Ala)](n+1)-di-trans,octa-cis-undecaprenyl diphosphate + di-trans,octa-cis-undecaprenyl diphosphate + H(+) [RHEA:23708]
Member: UDP-N-acetylmuramoyl-tripeptide--D-alanyl-D-alanine ligase (EC 6.3.2.10). Genes: murF (HMPREF9944_00857, H1HL13)
  D-alanyl-D-alanine + UDP-N-acetyl-alpha-D-muramoyl-L-alanyl-gamma-D-glutamyl-meso-2,6-diaminopimelate + ATP = UDP-N-acetyl-alpha-D-muramoyl-L-alanyl-gamma-D-glutamyl-meso-2,6-diaminopimeloyl-D-alanyl-D-alanine + ADP + phosphate + H(+) [RHEA:28374]
Member: phospho-N-acetylmuramoyl-pentapeptide-transferase (EC 2.7.8.13). Genes: mraY (HMPREF9944_00731, H1HKN7)
  UDP-N-acetyl-alpha-D-muramoyl-L-alanyl-gamma-D-glutamyl-meso-2,6-diaminopimeloyl-D-alanyl-D-alanine + di-trans,octa-cis-undecaprenyl phosphate = di-trans,octa-cis-undecaprenyl diphospho-N-acetyl-alpha-D-muramoyl-L-alanyl-D-glutamyl-meso-2,6-diaminopimeloyl-D-alanyl-D-alanine + UMP [RHEA:28386]
Member: undecaprenyldiphospho-muramoylpentapeptide beta-N-acetylglucosaminyltransferase (EC 2.4.1.227). Genes: murG (HMPREF9944_00734, H1HKP0)
  di-trans,octa-cis-undecaprenyl diphospho-N-acetyl-alpha-D-muramoyl-L-alanyl-D-glutamyl-meso-2,6-diaminopimeloyl-D-alanyl-D-alanine + UDP-N-acetyl-alpha-D-glucosamine = di-trans,octa-cis-undecaprenyl diphospho-[N-acetyl-alpha-D-glucosaminyl-(1->4)]-N-acetyl-alpha-D-muramoyl-L-alanyl-D-glutamyl-meso-2,6-diaminopimeloyl-D-alanyl-D-alanine + UDP + H(+) [RHEA:31227]

Pathway: peptidoglycan biosynthesis (cell wall biogenesis) in Segatella maculosa OT 289.
